One subsystem of AGORA2 Streptococcus downei F0415, a genome-scale metabolic model of Streptococcus downei F0415, version 2.01: 23 reactions and 16 genes.

1. Carbamoyl-Phosphate Synthase (Glutamine-Hydrolysing), EC 6.3.5.5
   2 ATP + L-glutamine + Water + Bicarbonate => 2 ADP + Carbamoyl phosphate + L-glutamate + 2 proton + hydrogenphosphate  (cytosol)
   Genes: Streptococcus_downei_F0415__.RAST.CDS.1470 and Streptococcus_downei_F0415__.RAST.CDS.1471

2. aspartate carbamoyltransferase, EC 2.1.3.2
   L-aspartate + Carbamoyl phosphate => N-Carbamoyl-L-aspartate + proton + hydrogenphosphate  (cytosol)
   Genes: Streptococcus_downei_F0415__.RAST.CDS.1472

3. Dihydroorotase, EC 3.5.2.3
   (S)-dihydroorotate + Water <=> N-Carbamoyl-L-aspartate + proton  (cytosol)
   Genes: Streptococcus_downei_F0415__.RAST.CDS.1766

4. CTP Synthase (Glutamine), EC 6.3.4.2
   ATP + L-glutamine + Water + UTP => ADP + CTP + L-glutamate + 2 proton + hydrogenphosphate  (cytosol)
   Genes: Streptococcus_downei_F0415__.RAST.CDS.313

5. dihydoorotic acid dehydrogenase (quinone8), EC 1.3.5.2
   (S)-dihydroorotate + Ubiquinone-8 => Orotate + Ubiquinol-8  (cytosol)
   Genes: Streptococcus_downei_F0415__.RAST.CDS.1774 and (Streptococcus_downei_F0415__.RAST.CDS.1773 or Streptococcus_downei_F0415__.RAST.CDS.461)

6. Orotidine-5-phosphate pyrophosphate phosphoribosyltransferase, EC 2.4.2.10
   Orotate + 5-Phospho-alpha-D-ribose 1-diphosphate => Orotidine 5-phosphate + Diphosphate  (cytosol)
   Genes: Streptococcus_downei_F0415__.RAST.CDS.1770

7. Orotidine-5-Phosphate Decarboxylase, EC 4.1.1.23
   proton + Orotidine 5-phosphate => Carbon dioxide + UMP  (cytosol)
   Genes: Streptococcus_downei_F0415__.RAST.CDS.1771

8. dihydroorotic acid (menaquinone-8), EC 1.3.5.2
   (S)-dihydroorotate + Menaquinone 8 => Menaquinol 8 + Orotate  (cytosol)
   Genes: Streptococcus_downei_F0415__.RAST.CDS.1774 and (Streptococcus_downei_F0415__.RAST.CDS.1773 or Streptococcus_downei_F0415__.RAST.CDS.461)

9. Uridine Kinase (ATP:Uridine), EC 2.7.1.213, 2.7.1.48
   ATP + Uridine => ADP + proton + UMP  (cytosol)
   Genes: Streptococcus_downei_F0415__.RAST.CDS.1574

10. cytidine kinase (dCTP:Cytidine), EC 2.7.1.48
   Cytidine + dCTP => CMP + dCDP + proton  (cytosol)
   Genes: Streptococcus_downei_F0415__.RAST.CDS.1574

11. cytidine kinase (dUTP:Cytidine), EC 2.7.1.48
   Cytidine + dUTP => CMP + dUDP + proton  (cytosol)
   Genes: Streptococcus_downei_F0415__.RAST.CDS.1574

12. cytidine kinase (dATP:Cytidine), EC 2.7.1.48
   Cytidine + dATP => CMP + dADP + proton  (cytosol)
   Genes: Streptococcus_downei_F0415__.RAST.CDS.1574

13. cytidine kinase (dGTP:Cytidine), EC 2.7.1.48
   Cytidine + dGTP => CMP + dGDP + proton  (cytosol)
   Genes: Streptococcus_downei_F0415__.RAST.CDS.1574

14. cytidine kinase (dTTP:Cytidine), EC 2.7.1.48
   Cytidine + dTTP => CMP + dTDP + proton  (cytosol)
   Genes: Streptococcus_downei_F0415__.RAST.CDS.1574

15. uridine kinase (GTP:Uridine), EC 2.7.1.48
   GTP + Uridine => GDP + proton + UMP  (cytosol)
   Genes: Streptococcus_downei_F0415__.RAST.CDS.1574

16. uridine kinase (ITP:Uridine), EC 2.7.1.48
   ITP(3-) + Uridine => proton + IDP(3-) + UMP  (cytosol)
   Genes: Streptococcus_downei_F0415__.RAST.CDS.1574

17. uridine kinase (UTP:Uridine), EC 2.7.1.48
   Uridine + UTP => proton + UDP + UMP  (cytosol)
   Genes: Streptococcus_downei_F0415__.RAST.CDS.1574

18. uridine kinase (dCTP:Uridine), EC 2.7.1.48
   dCTP + Uridine => dCDP + proton + UMP  (cytosol)
   Genes: Streptococcus_downei_F0415__.RAST.CDS.1574

19. uridine kinase (dUTP:Uridine), EC 2.7.1.48
   dUTP + Uridine => dUDP + proton + UMP  (cytosol)
   Genes: Streptococcus_downei_F0415__.RAST.CDS.1574

20. uridine kinase (dATP:Uridine), EC 2.7.1.48
   dATP + Uridine => dADP + proton + UMP  (cytosol)
   Genes: Streptococcus_downei_F0415__.RAST.CDS.1574

21. uridine kinase (dGTP:Uridine), EC 2.7.1.48
   dGTP + Uridine => dGDP + proton + UMP  (cytosol)
   Genes: Streptococcus_downei_F0415__.RAST.CDS.1574

22. uridine kinase (dTTP:Uridine), EC 2.7.1.48
   dTTP + Uridine => dTDP + proton + UMP  (cytosol)
   Genes: Streptococcus_downei_F0415__.RAST.CDS.1574

23. yUMP synthetase, EC 4.2.1.70
   alpha-D-Ribose 5-phosphate + uracil <=> Water + Pseudouridine 5-phosphate  (cytosol)
   Genes: (Streptococcus_downei_F0415__.RAST.CDS.305 and Streptococcus_downei_F0415__.RAST.CDS.660) or (unknown gene and Streptococcus_downei_F0415__.RAST.CDS.1954 and Streptococcus_downei_F0415__.RAST.CDS.1475 and unknown gene and Streptococcus_downei_F0415__.RAST.CDS.507 and unknown gene)

Subsystem: Pyrimidine synthesis